Organism: Botrytis hyacinthi. Proteins placed by automatic annotation (unreviewed entries).

Sub-pathway: S-methyl-5-thio-alpha-D-ribose 1-phosphate from S-methyl-5'-thioadenosine (phosphorylase route)
Step 1 of 1: S-methyl-5'-thioadenosine phosphorylase (EC 2.4.2.28). Genes: BHYA_0221g00120 (A0A4Z1GET0)
  S-methyl-5'-thioadenosine + phosphate = 5-(methylsulfanyl)-alpha-D-ribose 1-phosphate + adenine [RHEA:11852]

Sub-pathway: L-methionine from S-methyl-5-thio-alpha-D-ribose 1-phosphate
Step 1 of 6: S-methyl-5-thioribose-1-phosphate isomerase (EC 5.3.1.23). Genes: MRI1 (BHYA_0028g00450, A0A4Z1H700)
  5-(methylsulfanyl)-alpha-D-ribose 1-phosphate = 5-(methylsulfanyl)-D-ribulose 1-phosphate [RHEA:19989]
Step 2 of 6: methylthioribulose 1-phosphate dehydratase (EC 4.2.1.109). Genes: MDE1 (BHYA_0023g00230, A0A4Z1H7W1)
  5-(methylsulfanyl)-D-ribulose 1-phosphate = 5-methylsulfanyl-2,3-dioxopentyl phosphate + H2O [RHEA:15549]
Step 3 of 6: acireductone synthase (EC 3.1.3.77). Genes: UTR4 (BHYA_0278g00020, A0A4Z1G7L6)
  5-methylsulfanyl-2,3-dioxopentyl phosphate + H2O = 1,2-dihydroxy-5-(methylsulfanyl)pent-1-en-3-one + phosphate [RHEA:21700]
Step 5 of 6: acireductone dioxygenase (Fe(2+)-requiring) (EC 1.13.11.54); acireductone dioxygenase (Ni(2+)-requiring) (EC 1.13.11.53). Genes: ADI1 (BHYA_0274g00070, A0A4Z1GG79)
  1,2-dihydroxy-5-(methylsulfanyl)pent-1-en-3-one + O2 = 4-methylsulfanyl-2-oxobutanoate + formate + 2 H(+) [RHEA:24504]
  1,2-dihydroxy-5-(methylsulfanyl)pent-1-en-3-one + O2 = 3-(methylsulfanyl)propanoate + CO + formate + 2 H(+) [RHEA:14161]

Pathway: L-methionine biosynthesis via salvage pathway (amino-acid biosynthesis) in Botrytis hyacinthi.
